Lipoprotein biosynthesis (signal peptide cleavage) in Rugamonas rubra

Class: Protein modification. Proteins placed by automatic annotation (unreviewed entries).

Other members. Genes: lspA (SAMN02982985_01049, A0A1I4JKM4)
